Lipoprotein biosynthesis (diacylglyceryl transfer) in Jeotgalibacillus soli

Class: Protein modification. Proteins placed by automatic annotation (unreviewed entries).

Member: phosphatidylglycerol--prolipoprotein diacylglyceryl transferase (EC 2.5.1.145). Genes: lgt (KP78_14420, A0A0C2S7I3)
  L-cysteinyl-[prolipoprotein] + a 1,2-diacyl-sn-glycero-3-phospho-(1'-sn-glycerol) = an S-1,2-diacyl-sn-glyceryl-L-cysteinyl-[prolipoprotein] + sn-glycerol 1-phosphate + H(+) [RHEA:56712]
